# RNA biosynthesis > transcriptional regulation > transcription factor (PLATZ)

Organism: Oryza alta
Source: MapMan bin assignment (PLAZA 5.0)

Genes assigned to this bin (28):
- GWHGAZTO001276
- GWHGAZTO003100
- GWHGAZTO003110
- GWHGAZTO009950
- GWHGAZTO016752
- GWHGAZTO016858
- GWHGAZTO016957
- GWHGAZTO020201
- GWHGAZTO022868
- GWHGAZTO031182
- GWHGAZTO039697
- GWHGAZTO040004
- GWHGAZTO049778
- GWHGAZTO049945
- GWHGAZTO055076
- GWHGAZTO055475
- GWHGAZTO055477
- GWHGAZTO062193
- GWHGAZTO068494
- GWHGAZTO068608
- GWHGAZTO068699
- GWHGAZTO071579
- GWHGAZTO080868
- GWHGAZTO088458
- GWHGAZTO088777
- GWHGAZTO095938
- GWHGAZTO096349
- GWHGAZTO096536

Identifier: 15.5.41
Parent bin: RNA biosynthesis > transcriptional regulation
